Organism: Pseudomonas pohangensis. Proteins placed by automatic annotation (unreviewed entries).

Member: D-alanine--D-alanine ligase (EC 6.3.2.4). Genes: ddl (SAMN05216296_0465, A0A1H2E785)
  2 D-alanine + ATP = D-alanyl-D-alanine + ADP + phosphate + H(+) [RHEA:11224]
Member: UDP-N-acetylmuramate dehydrogenase (EC 1.3.1.98). Genes: murB (SAMN05216296_2217, A0A1H2GDF2)
  UDP-N-acetyl-alpha-D-muramate + NADP(+) = UDP-N-acetyl-3-O-(1-carboxyvinyl)-alpha-D-glucosamine + NADPH + H(+) [RHEA:12248]
Member: glutamate racemase (EC 5.1.1.3). Genes: murI (SAMN05216296_2313, A0A1H2GI40)
  L-glutamate = D-glutamate [RHEA:12813]
Member: UDP-N-acetylmuramoyl-L-alanine--D-glutamate ligase (EC 6.3.2.9). Genes: murD (SAMN05216296_0461, A0A1H2E6Z7)
  UDP-N-acetyl-alpha-D-muramoyl-L-alanine + D-glutamate + ATP = UDP-N-acetyl-alpha-D-muramoyl-L-alanyl-D-glutamate + ADP + phosphate + H(+) [RHEA:16429]
Member: UDP-N-acetylglucosamine 1-carboxyvinyltransferase (EC 2.5.1.7). Genes: murA (SAMN05216296_0426, A0A1H2E6X2)
  phosphoenolpyruvate + UDP-N-acetyl-alpha-D-glucosamine = UDP-N-acetyl-3-O-(1-carboxyvinyl)-alpha-D-glucosamine + phosphate [RHEA:18681]
Member: UDP-N-acetylmuramate--L-alanine ligase (EC 6.3.2.8). Genes: murC (SAMN05216296_0464, A0A1H2E707)
  UDP-N-acetyl-alpha-D-muramate + L-alanine + ATP = UDP-N-acetyl-alpha-D-muramoyl-L-alanine + ADP + phosphate + H(+) [RHEA:23372]
Member: UDP-N-acetylmuramoyl-L-alanyl-D-glutamate--2,6-diaminopimelate ligase (EC 6.3.2.13). Genes: murE (SAMN05216296_0458, A0A1H2E6W6)
  UDP-N-acetyl-alpha-D-muramoyl-L-alanyl-D-glutamate + meso-2,6-diaminopimelate + ATP = UDP-N-acetyl-alpha-D-muramoyl-L-alanyl-gamma-D-glutamyl-meso-2,6-diaminopimelate + ADP + phosphate + H(+) [RHEA:23676]
Member: peptidoglycan glycosyltransferase (EC 2.4.99.28). Genes: mrdB (SAMN05216296_0267, A0A1H2E154), ftsW (SAMN05216296_0462, A0A1H2E6Z1), SAMN05216296_2586 (A0A1H2GW80), SAMN05216296_2904 (A0A1H2HC91), mtgA (SAMN05216296_2968, A0A1H2HFF8)
  [GlcNAc-(1->4)-Mur2Ac(oyl-L-Ala-gamma-D-Glu-L-Lys-D-Ala-D-Ala)](n)-di-trans,octa-cis-undecaprenyl diphosphate + beta-D-GlcNAc-(1->4)-Mur2Ac(oyl-L-Ala-gamma-D-Glu-L-Lys-D-Ala-D-Ala)-di-trans,octa-cis-undecaprenyl diphosphate = [GlcNAc-(1->4)-Mur2Ac(oyl-L-Ala-gamma-D-Glu-L-Lys-D-Ala-D-Ala)](n+1)-di-trans,octa-cis-undecaprenyl diphosphate + di-trans,octa-cis-undecaprenyl diphosphate + H(+) [RHEA:23708]
Member: UDP-N-acetylmuramoyl-tripeptide--D-alanyl-D-alanine ligase (EC 6.3.2.10). Genes: murF (SAMN05216296_0459, A0A1H2E6T9)
  D-alanyl-D-alanine + UDP-N-acetyl-alpha-D-muramoyl-L-alanyl-gamma-D-glutamyl-meso-2,6-diaminopimelate + ATP = UDP-N-acetyl-alpha-D-muramoyl-L-alanyl-gamma-D-glutamyl-meso-2,6-diaminopimeloyl-D-alanyl-D-alanine + ADP + phosphate + H(+) [RHEA:28374]
Member: phospho-N-acetylmuramoyl-pentapeptide-transferase (EC 2.7.8.13). Genes: mraY (SAMN05216296_0460, A0A1H2E6X1)
  UDP-N-acetyl-alpha-D-muramoyl-L-alanyl-gamma-D-glutamyl-meso-2,6-diaminopimeloyl-D-alanyl-D-alanine + di-trans,octa-cis-undecaprenyl phosphate = di-trans,octa-cis-undecaprenyl diphospho-N-acetyl-alpha-D-muramoyl-L-alanyl-D-glutamyl-meso-2,6-diaminopimeloyl-D-alanyl-D-alanine + UMP [RHEA:28386]
Member: undecaprenyldiphospho-muramoylpentapeptide beta-N-acetylglucosaminyltransferase (EC 2.4.1.227). Genes: murG (SAMN05216296_0463, A0A1H2E6Z8)
  di-trans,octa-cis-undecaprenyl diphospho-N-acetyl-alpha-D-muramoyl-L-alanyl-D-glutamyl-meso-2,6-diaminopimeloyl-D-alanyl-D-alanine + UDP-N-acetyl-alpha-D-glucosamine = di-trans,octa-cis-undecaprenyl diphospho-[N-acetyl-alpha-D-glucosaminyl-(1->4)]-N-acetyl-alpha-D-muramoyl-L-alanyl-D-glutamyl-meso-2,6-diaminopimeloyl-D-alanyl-D-alanine + UDP + H(+) [RHEA:31227]
Other members. Genes: SAMN05216296_0264 (A0A1H2E0P2), mrdA (SAMN05216296_0268, A0A1H2E131), murJ (SAMN05216296_0343, A0A1H2E4G7), ftsI (SAMN05216296_0457, A0A1H2E6R8), SAMN05216296_1403 (A0A1H2F8L4), SAMN05216296_2258 (A0A1H2GFY7), SAMN05216296_2354 (A0A1H2GK40), SAMN05216296_3134 (A0A1H2HN06)

Pathway: peptidoglycan biosynthesis (cell wall biogenesis) in Pseudomonas pohangensis.
